Organism: Kordia algicida OT-1. Proteins placed by automatic annotation (unreviewed entries).

Sub-pathway: L-tryptophan from chorismate
Step 2 of 5: anthranilate phosphoribosyltransferase (EC 2.4.2.18). Genes: trpD (KAOT1_22446, A9E1Q2)
  N-(5-phospho-beta-D-ribosyl)anthranilate + diphosphate = 5-phospho-alpha-D-ribose 1-diphosphate + anthranilate [RHEA:11768]
Step 3 of 5: phosphoribosylanthranilate isomerase (EC 5.3.1.24). Genes: trpF (KAOT1_22426, A9E1P2)
  N-(5-phospho-beta-D-ribosyl)anthranilate = 1-(2-carboxyphenylamino)-1-deoxy-D-ribulose 5-phosphate [RHEA:21540]
Step 4 of 5: indole-3-glycerol-phosphate synthase (EC 4.1.1.48). Genes: KAOT1_22431 (A9E1P5), KAOT1_22436 (A9E1P7)
  1-(2-carboxyphenylamino)-1-deoxy-D-ribulose 5-phosphate + H(+) = (1S,2R)-1-C-(indol-3-yl)glycerol 3-phosphate + CO2 + H2O [RHEA:23476]
Step 5 of 5: tryptophan synthase (EC 4.2.1.20). Genes: trpA (KAOT1_22411, A9E1N5), trpB (KAOT1_22421, A9E1P1)
  (1S,2R)-1-C-(indol-3-yl)glycerol 3-phosphate + L-serine = D-glyceraldehyde 3-phosphate + L-tryptophan + H2O [RHEA:10532]

Pathway: L-tryptophan biosynthesis (amino-acid biosynthesis) in Kordia algicida OT-1.
